L-serine biosynthesis in Cryptococcus gattii WM276

Class: Amino-acid biosynthesis. Proteins placed by automatic annotation (unreviewed entries).

Sub-pathway: L-serine from 3-phospho-D-glycerate
Step 2 of 3: phosphoserine transaminase (EC 2.6.1.52). Genes: CGB_L0380W (E6REJ7)
  O-phospho-L-serine + 2-oxoglutarate = 3-phosphooxypyruvate + L-glutamate [RHEA:14329]
  4-(phosphooxy)-L-threonine + 2-oxoglutarate = (R)-3-hydroxy-2-oxo-4-phosphooxybutanoate + L-glutamate [RHEA:16573]
